Organism: Capsella rubella
Source: PlantRegMap
Method: promoter motif matches that lie in conserved elements or pass the FunTFBS conservation filter

Targets with a functional binding site (FunTFBS) (27):
Carubv10000137m.g, Carubv10000654m.g, Carubv10003369m.g, Carubv10004121m.g, Carubv10004141m.g, Carubv10004960m.g, Carubv10005016m.g, Carubv10005840m.g, Carubv10007244m.g, Carubv10007579m.g, Carubv10007722m.g, Carubv10007742m.g, Carubv10008549m.g, Carubv10009374m.g, Carubv10010242m.g, Carubv10012317m.g, Carubv10014858m.g, Carubv10014961m.g, Carubv10016015m.g, Carubv10016374m.g, Carubv10017307m.g, Carubv10018102m.g, Carubv10018750m.g, Carubv10021451m.g, Carubv10021871m.g,
Carubv10024882m.g, Carubv10025067m.g

Targets with a motif in a conserved element (189):
Carubv10000098m.g, Carubv10000202m.g, Carubv10000240m.g, Carubv10000363m.g, Carubv10001004m.g, Carubv10001052m.g, Carubv10001146m.g, Carubv10001168m.g, Carubv10001234m.g, Carubv10001340m.g, Carubv10001480m.g, Carubv10001522m.g, Carubv10001835m.g, Carubv10001888m.g, Carubv10001931m.g, Carubv10002214m.g, Carubv10002328m.g, Carubv10002420m.g, Carubv10002467m.g, Carubv10002604m.g, Carubv10002634m.g, Carubv10002821m.g, Carubv10002920m.g, Carubv10002963m.g, Carubv10003039m.g,
Carubv10003178m.g, Carubv10003267m.g, Carubv10003471m.g, Carubv10003734m.g, Carubv10004274m.g, Carubv10004794m.g, Carubv10005098m.g, Carubv10005146m.g, Carubv10005174m.g, Carubv10005246m.g, Carubv10005469m.g, Carubv10005853m.g, Carubv10005882m.g, Carubv10006197m.g, Carubv10006686m.g, Carubv10006724m.g, Carubv10006889m.g, Carubv10006910m.g, Carubv10006999m.g, Carubv10007129m.g, Carubv10007293m.g, Carubv10007314m.g, Carubv10007448m.g, Carubv10007574m.g, Carubv10007634m.g,
Carubv10007663m.g, Carubv10008078m.g, Carubv10008083m.g, Carubv10008501m.g, Carubv10008556m.g, Carubv10008782m.g, Carubv10008799m.g, Carubv10008909m.g, Carubv10009060m.g, Carubv10009267m.g, Carubv10009357m.g, Carubv10009454m.g, Carubv10009620m.g, Carubv10009664m.g, Carubv10009914m.g, Carubv10009976m.g, Carubv10010228m.g, Carubv10010298m.g, Carubv10010677m.g, Carubv10010972m.g, Carubv10011063m.g, Carubv10011334m.g, Carubv10011643m.g, Carubv10011991m.g, Carubv10011995m.g,
Carubv10012071m.g, Carubv10012074m.g, Carubv10012315m.g, Carubv10012952m.g, Carubv10012995m.g, Carubv10013111m.g, Carubv10013145m.g, Carubv10013260m.g, Carubv10013424m.g, Carubv10013430m.g, Carubv10013540m.g, Carubv10013579m.g, Carubv10013877m.g, Carubv10013996m.g, Carubv10014001m.g, Carubv10014243m.g, Carubv10014677m.g, Carubv10014759m.g, Carubv10014788m.g, Carubv10014836m.g, Carubv10014920m.g, Carubv10014970m.g, Carubv10015062m.g, Carubv10015141m.g, Carubv10015206m.g,
Carubv10015427m.g, Carubv10015516m.g, Carubv10015517m.g, Carubv10016091m.g, Carubv10016140m.g, Carubv10016187m.g, Carubv10016203m.g, Carubv10016430m.g, Carubv10016475m.g, Carubv10016566m.g, Carubv10016775m.g, Carubv10016843m.g, Carubv10016900m.g, Carubv10017326m.g, Carubv10017488m.g, Carubv10017758m.g, Carubv10017828m.g, Carubv10017902m.g, Carubv10018431m.g, Carubv10018926m.g, Carubv10018936m.g, Carubv10018995m.g, Carubv10019308m.g, Carubv10019393m.g, Carubv10019494m.g,
Carubv10019645m.g, Carubv10019891m.g, Carubv10019901m.g, Carubv10020141m.g, Carubv10020288m.g, Carubv10020304m.g, Carubv10020333m.g, Carubv10020371m.g, Carubv10020439m.g, Carubv10020440m.g, Carubv10020733m.g, Carubv10020867m.g, Carubv10021048m.g, Carubv10021049m.g, Carubv10021098m.g, Carubv10021262m.g, Carubv10021263m.g, Carubv10021392m.g, Carubv10021529m.g, Carubv10021980m.g, Carubv10022279m.g, Carubv10022294m.g, Carubv10022316m.g, Carubv10022492m.g, Carubv10022649m.g,
Carubv10022781m.g, Carubv10023194m.g, Carubv10023406m.g, Carubv10023552m.g, Carubv10023557m.g, Carubv10023586m.g, Carubv10023589m.g, Carubv10023924m.g, Carubv10024041m.g, Carubv10024152m.g, Carubv10024520m.g, Carubv10024553m.g, Carubv10024575m.g, Carubv10024658m.g, Carubv10024782m.g, Carubv10025036m.g, Carubv10025156m.g, Carubv10025204m.g, Carubv10025289m.g, Carubv10025451m.g, Carubv10025650m.g, Carubv10026064m.g, Carubv10026271m.g, Carubv10026831m.g, Carubv10027036m.g,
Carubv10027184m.g, Carubv10027611m.g, Carubv10027657m.g, Carubv10027659m.g, Carubv10027699m.g, Carubv10027740m.g, Carubv10027802m.g, Carubv10027988m.g, Carubv10028114m.g, Carubv10028150m.g, Carubv10028309m.g, Carubv10028358m.g, Carubv10028563m.g, Carubv10028668m.g

Regulon: Carubv10007612m.g targets
